MapMan bin: Nutrient uptake > metal homeostasis > iron > chelation-based strategy uptake
Species: Acer truncatum
Database: MapMan bin assignment (PLAZA 5.0)
Identifier: 25.4.2.2
Parent bin: Nutrient uptake > metal homeostasis > iron
Child terms with annotated genes: Nutrient uptake > metal homeostasis > iron > chelation-based strategy uptake > phytosiderophore biosynthesis (3); Nutrient uptake > metal homeostasis > iron > chelation-based strategy uptake > ferric cation-chelator transporter (YSL) (8); Nutrient uptake > metal homeostasis > iron > chelation-based strategy uptake > iron-mobilizing coumarin biosynthesis (8)

Nutrient uptake > metal homeostasis > iron > chelation-based strategy uptake > phytosiderophore biosynthesis (3):
- Atru.chr2.196
- Atru.chr7.678
- Atru.chr7.681

Nutrient uptake > metal homeostasis > iron > chelation-based strategy uptake > ferric cation-chelator transporter (YSL) (8):
Atru.chr5.399 Atru.chr11.1176 Atru.chr9.1892 Atru.chr5.394 Atru.chr9.1894 Atru.chr6.2595 Atru.chr9.72 Atru.chr12.2327

Nutrient uptake > metal homeostasis > iron > chelation-based strategy uptake > iron-mobilizing coumarin biosynthesis (8):
- Atru.chr1.1559
- Atru.chr12.1365
- Atru.chr12.1371
- Atru.chr3.2356
- Atru.chr3.2358
- Atru.chr4.3085
- Atru.chr4.3092
- Atru.chr7.459
